One subsystem of Gut microbiome atlas model msp_1210, a genome-scale metabolic model of unclassified Clostridiales 1 (metagenomic species pangenome msp_1210): 7 reactions.
The model file names no subsystems; reactions are grouped by the subsystem or pathway that their identifiers have in BiGG, VMH, KEGG or MetaCyc, so a group may be only a fragment of its pathway.

1. 4-hydroxybenzoate,NADH:oxygen oxidoreductase (3-hydroxylating), EC 1.14.13.2, 1.14.13.33
   NADPH + O2 + H+ + 4-Hydroxybenzoate → H2O + NADP + Protocatechuate  (cytosol)

2. Protocatechuate:oxygen 3,4-oxidoreductase (decyclizing), EC 1.13.11.3
   O2 + Protocatechuate → 2 H+ + 3-Carboxy-cis,cis-muconate  (cytosol)

3. 2-Carboxy-2,5-dihydro-5-oxofuran-2-acetate lyase (decyclizing), EC 5.5.1.2
   4-Carboxymuconolactone ⇌ H+ + 3-Carboxy-cis,cis-muconate  (cytosol)

4. 2-hydroxymuconic semi-aldehyde, EC 3.7.1.9
   H2O + 2-Hydroxymuconic semialdehyde → Formate + H+ + Oxopent-4-enoate  (cytosol)

5. 4-Carboxymuconolactone carboxy-lyase, EC 4.1.1.44
   H+ + 4-Carboxymuconolactone ⇌ CO2 + 3-oxoadipate-enol-lactone  (cytosol)

6. 4-Carboxymethylbut-3-en-4-olide enol-lactonohydrolase, EC 3.1.1.24
   H2O + 3-oxoadipate-enol-lactone → H+ + 3-Oxoadipate  (cytosol)

7. Succinyl-CoA:3-oxoadipate CoA-transferase, EC 2.8.3.6
   Succinyl-CoA + 3-Oxoadipate ⇌ Succinate + 3-Oxoadipyl-CoA  (cytosol)

Subsystem: Benzoate degradation